tRNA modification in archaeon GW2011 AR15

Genome GCA_000830295.1 (Other_Archaea); 23 of 67 orthologous groups present.

- MiaB, tRNA A37 methylthiotransferase MiaB (COG0621; EC 2.8.4.3): QT06_C0001G1035 (AJF61863.1, 442 aa)
  N(6)-dimethylallyladenosine(37) in tRNA + (sulfur carrier)-SH + AH2 + 2 S-adenosyl-L-methionine = 2-methylsulfanyl-N(6)-dimethylallyladenosine(37) in tRNA + (sulfur carrier)-H + 5'-deoxyadenosine + L-methionine + A + S-adenosyl-L-homocysteine + 2 H(+)
- TsaC, tRNA A37 threonylcarbamoyladenosine synthetase subunit TsaC/SUA5/YrdC (COG0009; EC 2.7.7.87): QT06_C0001G0181 (AJF61028.1, 190 aa)
  L-threonine + hydrogencarbonate + ATP = L-threonylcarbamoyladenylate + diphosphate + H2O
- TsaD, tRNA A37 threonylcarbamoyltransferase TsaD (COG0533; EC 2.3.1.234): QT06_C0001G1150 (AJF61976.1, 327 aa)
  L-threonylcarbamoyladenylate + adenosine(37) in tRNA = N(6)-L-threonylcarbamoyladenosine(37) in tRNA + AMP + H(+)
- Bud32, tRNA A37 threonylcarbamoyltransferase component Bud32 (COG3642): QT06_C0001G0863 (AJF61697.1, 197 aa)
- Trm11, tRNA G10 N-methylase Trm11 (COG1041; EC 2.1.1.214): QT06_C0001G0880 (AJF61714.1, 313 aa)
  guanosine(10) in tRNA + S-adenosyl-L-methionine = N(2)-methylguanosine(10) in tRNA + S-adenosyl-L-homocysteine + H(+)
- MnmC, tRNA U34 5-methylaminomethyl-2-thiouridine-forming methyltransferase MnmC (COG4121; EC 2.1.1.61): QT06_C0001G0223 (AJF61069.1, 219 aa)
  5-aminomethyl-2-thiouridine(34) in tRNA + S-adenosyl-L-methionine = 5-methylaminomethyl-2-thiouridine(34) in tRNA + S-adenosyl-L-homocysteine + H(+)
- CCA1, tRNA nucleotidyltransferase (CCA-adding enzyme) (COG1746; EC 2.7.7.72): QT06_C0001G0298 (AJF61141.1, 414 aa)
  a tRNA precursor + 2 CTP + ATP = a tRNA with a 3' CCA end + 3 diphosphate
- Gcd14, tRNA A58 N-methylase Trm61 (COG2519; EC 2.1.1.220): QT06_C0001G0891 (AJF61725.1, 241 aa)
  adenosine(58) in tRNA + S-adenosyl-L-methionine = N(1)-methyladenosine(58) in tRNA + S-adenosyl-L-homocysteine + H(+)
- SEN2, tRNA splicing endonuclease subunit SEN34 (COG1676; EC 4.6.1.16): QT06_C0001G0599 (AJF61439.1, 184 aa)
  pretRNA = a 3'-half-tRNA molecule with a 5'-OH end + a 5'-half-tRNA molecule with a 2',3'-cyclic phosphate end + an intron with a 2',3'-cyclic phosphate and a 5'-hydroxyl terminus
- RluF, tRNA(Tyr)-35 pseudouridylate synthase RluF (COG1187): QT06_C0001G0894 (AJF61728.1, 249 aa)
- TilS, tRNA(Ile)-lysidine synthase TilS/MesJ or tRNA-C32 2-thiocytidine synthase TtcA (COG0037; EC 6.3.4.19;EC 2.8.1.-): QT06_C0001G0587 (AJF61427.1, 291 aa)
  cytidine(34) in tRNA(Ile2) + L-lysine + ATP = lysidine(34) in tRNA(Ile2) + AMP + diphosphate + H(+)
- Trm4, tRNA-C34 or C48 C5-methylase Trm4/Trm9 (COG0144; EC:2.1.1.229;EC 2.1.1.-): QT06_C0001G1178 (AJF62003.1, 320 aa)
  5-(carboxymethyl)uridine(34) in tRNA + S-adenosyl-L-methionine = 5-(2-methoxy-2-oxoethyl)uridine(34) in tRNA + S-adenosyl-L-homocysteine
- Trm5, tRNA-G37 N-methylase Trm5 (COG2520; EC 2.1.1.228): QT06_C0001G0602 (AJF61442.1, 335 aa)
  guanosine(37) in tRNA + S-adenosyl-L-methionine = N(1)-methylguanosine(37) in tRNA + S-adenosyl-L-homocysteine + H(+)
- TrmJ, tRNA-C32,U32 (ribose-2'-O)-methylase TrmJ or a related methyltransferase (COG0565; EC 2.1.1.200): QT06_C0001G0876 (AJF61710.1, 240 aa)
  (1) cytidine(32) in tRNA + S-adenosyl-L-methionine = 2'-O-methylcytidine(32) in tRNA + S-adenosyl-L-homocysteine + H(+). (2) uridine(32) in tRNA + S-adenosyl-L-methionine = 2'-O-methyluridine(32) in tRNA + S-adenosyl-L-homocysteine + H(+)
- CmoM, tRNA-U34 5-carboxymethoxyuridine methylase CmoM (COG2227; EC:2.1.1.-): QT06_C0001G0510 (AJF61350.1, 256 aa), QT06_C0001G0613 (AJF61453.1, 253 aa), QT06_C0001G1228 (AJF62047.1, 221 aa)
- TapT, tRNA-U47 aminocarboxypropyltransferase TapT (COG1187; EC:2.5.1.25): QT06_C0001G0894 (AJF61728.1, 249 aa)
  a uridine in tRNA + S-adenosyl-L-methionine = a 3-[(3S)-3-amino-3-carboxypropyl]uridine in tRNA + S-methyl-5'-thioadenosine + H(+)
- TrmR, tRNA 5-hydroxyU34 O-methylase TrmR/YrrM (COG4122; EC 2.1.1.-): QT06_C0001G0821 (AJF61655.1, 173 aa)
- Trm1, tRNA-G26 N,N-dimethylase Trm1 (COG1867; EC 2.1.1.216): QT06_C0001G0492 (AJF61332.1, 346 aa)
  guanosine(26) in tRNA + 2 S-adenosyl-L-methionine = N(2)-dimethylguanosine(26) in tRNA + 2 S-adenosyl-L-homocysteine + 2 H(+)
- Trm14, tRNA-G6 N2-methylase Trm14 (COG0116; EC 2.1.1.256): QT06_C0001G0730 (AJF61568.1, 383 aa)
  guanosine(6) in tRNA + S-adenosyl-L-methionine = N(2)-methylguanosine(6) in tRNA + S-adenosyl-L-homocysteine + H(+)
- TruB, tRNA-U55 pseudouridine synthase TruB (COG0130; EC 5.4.99.25): QT06_C0001G0086 (AJF60938.1, 327 aa)
  uridine(55) in tRNA = pseudouridine(55) in tRNA
- TruD, tRNA(Glu) U13 pseudouridine synthase TruD (COG0585; EC 5.4.99.27): QT06_C0001G0353 (AJF61194.1, 327 aa)
  uridine(13) in tRNA = pseudouridine(13) in tRNA
- Tyw1, Wyosine [tRNA(Phe)-imidazoG37] synthetase (COG0731; EC 4.1.3.44): QT06_C0001G0883 (AJF61717.1, 362 aa)
  N(1)-methylguanosine(37) in tRNA(Phe) + pyruvate + S-adenosyl-L-methionine = 4-demethylwyosine(37) in tRNA(Phe) + 5'-deoxyadenosine + L-methionine + CO2 + H2O
- Tyw3, tRNA(Phe) wybutosine-synthesizing methylase Tyw3 (COG1590; EC 2.1.1.282): QT06_C0001G1242 (AJF62061.1, 184 aa)
  4-demethyl-7-[(3S)-3-amino-3-carboxypropyl]wyosine(37) in tRNA(Phe) + S-adenosyl-L-methionine = 7-[(3S)-3-amino-3-carboxypropyl]wyosine(37) in tRNA(Phe) + S-adenosyl-L-homocysteine + H(+)
Not found in this genome: DusA (COG0042), MiaA (COG0324), MiaE (COG4445), TsaB (COG1214), TsaE (COG0802), TcdA (COG1179), Pcc1 (COG2892), TrmB (COG0220), TrmD (COG0336), MnmA (COG0482), MnmE (COG0486), MnmG (COG0445), PcnB (COG0617), QueA (COG0809), QueC (COG0603), QueD (COG0720), QueE (COG0602), QueFC (COG0780), QueG (COG1600), Cgi121 (COG1617), Pus10 (COG1258), SelU (COG2603), SpoU (COG0566), TadA (COG0590), Tan1 (COG1818), Tgt (COG0343), Thg1 (COG4021), TiaS (COG1571), TmcA (COG1444), TmcAL (COG1323), Trl1 (COG5324), Trm7 (COG0293), TrmA (COG2265), TrmFO (COG1206), Dcm (COG0270), CmoB (COG0500), TrmK (COG2384), TrmL (COG0219), TrmN6 (COG4123), TrmO (COG1720), TrmY (COG1901), Trm10 (COG2419), TruA (COG0101),  (COG2117)
